phosphoinositide (PIK) Complex

Organism: Rattus norvegicus

Regulation
GTPase HRas activates (+) phosphoinositide (PIK) Complex
phosphoinositide (PIK) Complex activates (+) Proto-oncogene vav

Subunits
Phosphatidylinositol 4,5-bisphosphate 3-kinase catalytic subunit alpha isoform (Pik3ca, UniProt A0A0G2K344), EC 2.7.1.153; 2.7.11.1. Phosphoinositide-3-kinase (PI3K) that phosphorylates PtdIns (Phosphatidylinositol), PtdIns4P (Phosphatidylinositol 4-phosphate) and PtdIns(4,5)P2 (Phosphatidylinositol 4,5-bisphosphate) to generate phosphatidylinositol 3,4,5-trisphosphate (PIP3) (By similarity). PIP3 plays a key role by recruiting PH domain-containing proteins to the membrane, including AKT1 and PDPK1, activating signaling cascades involved in cell growth, survival, proliferation, motility and morphology (By similarity). Participates in cellular signaling in response to various growth factors (By similarity). Involved in the activation of AKT1 upon stimulation by receptor tyrosine kinase ligands such as EGF, IGF1, VEGFA and PDGF (By similarity). Also involved in the activation of AKT1 upon stimulation by receptor tyrosine kinase ligand insulin (PubMed:20236230). Involved in signaling via insulin-receptor substrate (IRS) proteins (By similarity). Essential in endothelial cell migration during vascular development through VEGFA signaling, possibly by regulating RhoA activity (By similarity). Required for lymphatic vasculature development, possibly by binding to RAS and by activation by EGF and FGF2, but not by PDGF (By similarity). Regulates invadopodia formation through the PDPK1-AKT1 pathway (By similarity). Participates in cardiomyogenesis in embryonic stem cells through a AKT1 pathway (By similarity). Participates in vasculogenesis in embryonic stem cells through PDK1 and protein kinase C pathway (By similarity). Also has serine-protein kinase activity: phosphorylates PIK3R1 (p85alpha regulatory subunit), EIF4EBP1 and HRAS (By similarity). Plays a role in the positive regulation of phagocytosis and pinocytosis (By similarity).
Phosphatidylinositol 3-kinase regulatory subunit alpha (Pik3r1, UniProt Q63790). Binds to activated (phosphorylated) protein-Tyr kinases, through its SH2 domain, and acts as an adapter, mediating the association of the p110 catalytic unit to the plasma membrane. Necessary for the insulin-stimulated increase in glucose uptake and glycogen synthesis in insulin-sensitive tissues. Plays an important role in signaling in response to FGFR1, FGFR2, FGFR3, FGFR4, KITLG/SCF, KIT, PDGFRA and PDGFRB. Likewise, plays a role in ITGB2 signaling. Modulates the cellular response to ER stress by promoting nuclear translocation of XBP1 in a ER stress- and/or insulin-dependent manner during metabolic overloading in the liver and hence plays a role in glucose tolerance improvement (By similarity).